Glutathione metabolism in Ureibacillus thermosphaericus

Class: Sulfur metabolism. Proteins placed by automatic annotation (unreviewed entries).

Member: glutathione gamma-glutamate hydrolase (EC 3.4.19.13); gamma-glutamyltransferase (EC 2.3.2.2). Genes: HNR36_000368 (A0A840PYQ6)
  an S-substituted glutathione + H2O = an S-substituted L-cysteinylglycine + L-glutamate [RHEA:59468]
  an N-terminal (5-L-glutamyl)-[peptide] + an alpha-amino acid = 5-L-glutamyl amino acid + an N-terminal L-alpha-aminoacyl-[peptide] [RHEA:23904]
  glutathione + H2O = L-cysteinylglycine + L-glutamate [RHEA:28807]
